A KEGG organism pathway
Organism: Coccinella septempunctata (seven-spotted ladybird) (Eukaryotes > Animals > Insects > Coleoptera)
Genes are placed on KEGG's reference pathway by orthology. The organism may not use every step.

Reaction sequence 1 (genes listed for only part of it)
(1) 4-Hydroxybenzoate + all-trans-Polyprenyl diphosphate => 4-Hydroxy-3-polyprenylbenzoate. all-trans-Polyprenyl diphosphate + 4-Hydroxybenzoate <=> 4-Hydroxy-3-polyprenylbenzoate + Diphosphate (R05000, EC 2.5.1.39). Catalysed by 4-hydroxybenzoate polyprenyltransferase: Coq2 (123306937).
(2) 4-Hydroxy-3-polyprenylbenzoate => 3,4-Dihydroxy-5-polyprenylbenzoate. 4-Hydroxy-3-polyprenylbenzoate + 2 Reduced [2Fe-2S] ferredoxin + Oxygen + 2 H+ <=> 3,4-Dihydroxy-5-polyprenylbenzoate + 2 Oxidized [2Fe-2S] ferredoxin + H2O (R08770, EC 1.14.15.45). Catalysed by 4-hydroxy-3-polyprenylbenzoate 5-hydroxylase / 2-methoxy-6-polyprenylphenol 4-hydroxylase: Coq6 (123307189).
(3) 3,4-Dihydroxy-5-polyprenylbenzoate => 3-Methoxy-4-hydroxy-5-polyprenylbenzoate. 3,4-Dihydroxy-5-polyprenylbenzoate + S-Adenosyl-L-methionine <=> 3-Methoxy-4-hydroxy-5-polyprenylbenzoate + S-Adenosyl-L-homocysteine (R08771, EC 2.1.1.114). Catalysed by polyprenyldihydroxybenzoate methyltransferase / 3-demethylubiquinol 3-O-methyltransferase: Coq3 (123308703).
(4) 3-Methoxy-4-hydroxy-5-polyprenylbenzoate => 2-Polyprenyl-6-methoxyphenol. 3-Methoxy-4-hydroxy-5-polyprenylbenzoate <=> 2-Polyprenyl-6-methoxyphenol + CO2 (R08772, EC 4.1.1.130). Catalysed by 4-hydroxy-3-methoxy-5-polyprenylbenzoate decarboxylase: 123322868.
(5) 2-Polyprenyl-6-methoxyphenol => 2-Methoxy-6-all-trans-polyprenyl-1,4-benzoquinol. 2-Polyprenyl-6-methoxyphenol + 2 Reduced [2Fe-2S] ferredoxin + Oxygen + 2 H+ <=> 2-Methoxy-6-all-trans-polyprenyl-1,4-benzoquinol + 2 Oxidized [2Fe-2S] ferredoxin + H2O (R13426, EC 1.14.15.46). Catalysed by 4-hydroxy-3-polyprenylbenzoate 5-hydroxylase / 2-methoxy-6-polyprenylphenol 4-hydroxylase: Coq6.
(6) 2-Methoxy-6-all-trans-polyprenyl-1,4-benzoquinol => 5-Methoxy-2-methyl-3-(all-trans-polyprenyl)benzene-1,4-diol. S-Adenosyl-L-methionine + 2-Methoxy-6-all-trans-polyprenyl-1,4-benzoquinol <=> S-Adenosyl-L-homocysteine + 5-Methoxy-2-methyl-3-(all-trans-polyprenyl)benzene-1,4-diol (R09737, EC 2.1.1.201). Catalysed by 2-methoxy-6-polyprenyl-1,4-benzoquinol methylase: Coq5 (123321147).
(7) 5-Methoxy-2-methyl-3-(all-trans-polyprenyl)benzene-1,4-diol <=> 2-Polyprenyl-3-methyl-6-methoxy-1,4-benzoquinone. Reaction R13456. No gene is listed for this step.
(8) 2-Polyprenyl-3-methyl-6-methoxy-1,4-benzoquinone => 2-Polyprenyl-3-methyl-5-hydroxy-6-methoxy-1,4-benzoquinone. 2-Polyprenyl-3-methyl-6-methoxy-1,4-benzoquinone + NADH + Oxygen <=> 2-Polyprenyl-3-methyl-5-hydroxy-6-methoxy-1,4-benzoquinone + NAD+ + H2O (R13408, EC 1.14.13.253). Catalysed by 3-demethoxyubiquinone 3-hydroxylase (NADH): Coq7 (123311356).
(9) 2-Polyprenyl-3-methyl-5-hydroxy-6-methoxy-1,4-benzoquinone <=> Ubiquinone. 2-Polyprenyl-3-methyl-5-hydroxy-6-methoxy-1,4-benzoquinone + S-Adenosyl-L-methionine <=> Ubiquinone + S-Adenosyl-L-homocysteine (R08781, EC 2.1.1.64). Catalysed by polyprenyldihydroxybenzoate methyltransferase / 3-demethylubiquinol 3-O-methyltransferase: Coq3.

Further reactions
- 5-Methoxy-2-methyl-3-(all-trans-polyprenyl)benzene-1,4-diol => 3-Demethylubiquinol. 5-Methoxy-2-methyl-3-(all-trans-polyprenyl)benzene-1,4-diol + Reduced acceptor + Oxygen <=> 3-Demethylubiquinol + Acceptor + H2O (R12067, EC 1.14.99.60). Catalysed by 3-demethoxyubiquinol 3-hydroxylase: Coq7.
- Phylloquinol => Vitamin K1 epoxide. Gla protein + Vitamin K1 epoxide + H2O <=> Gla protein precursor + Phylloquinol + CO2 + Oxygen (R05144, EC 4.1.1.90). Catalysed by vitamin K-dependent gamma-carboxylase: 123310822.
- Vitamin K1 epoxide => Phylloquinone. Phylloquinone + Oxidized dithiothreitol + H2O <=> Vitamin K1 epoxide + Dithiothreitol (R03511, EC 1.17.4.4). Catalysed by vitamin-K-epoxide reductase (warfarin-sensitive): Vkor (123317026).
- Links 2-Polyprenyl-3-methyl-6-methoxy-1,4-benzoquinone and 2-Polyprenyl-3-methyl-5-hydroxy-6-methoxy-1,4-benzoquinone. 2-Polyprenyl-3-methyl-6-methoxy-1,4-benzoquinone + Reduced acceptor + Oxygen <=> 2-Polyprenyl-3-methyl-5-hydroxy-6-methoxy-1,4-benzoquinone + Acceptor + H2O (R08775, EC 1.14.13.-). Catalysed by 3-demethoxyubiquinol 3-hydroxylase: Coq7.
- Menaquinol => 2,3-Epoxymenaquinone. 2,3-Epoxymenaquinone + Gla protein + H2O <=> Menaquinol + Gla protein precursor + CO2 + Oxygen (R09991, EC 4.1.1.90). Catalysed by vitamin K-dependent gamma-carboxylase: 123310822.
- 2,3-Epoxymenaquinone => Menaquinone. 2,3-Epoxymenaquinone + Dithiothreitol <=> Menaquinone + Oxidized dithiothreitol + H2O (R09992, EC 1.17.4.4). Catalysed by vitamin-K-epoxide reductase (warfarin-sensitive): Vkor.
- L-Tyrosine => 3-(4-Hydroxyphenyl)pyruvate. L-Tyrosine + 2-Oxoglutarate <=> 3-(4-Hydroxyphenyl)pyruvate + L-Glutamate (R00734, EC 2.6.1.5). Catalysed by tyrosine aminotransferase: 123312577.
- 3-(4-Hydroxyphenyl)pyruvate => Homogentisate. 3-(4-Hydroxyphenyl)pyruvate + Oxygen <=> Homogentisate + CO2 (R02521, EC 1.13.11.27). Catalysed by 4-hydroxyphenylpyruvate dioxygenase: 123313812.
- 4-Coumarate => p-Coumaroyl-CoA. ATP + 4-Coumarate + CoA <=> AMP + Diphosphate + p-Coumaroyl-CoA (R01616, EC 6.2.1.12). Catalysed by 4-coumarate--CoA ligase: 123314098, 123307716, 123307717, 123311072.
- 2-Hexaprenyl-3-methyl-5-hydroxy-6-methoxy-1,4-benzoquinone => Ubiquinone. 2-Hexaprenyl-3-methyl-5-hydroxy-6-methoxy-1,4-benzoquinone + S-Adenosyl-L-methionine <=> Ubiquinone-6 + S-Adenosyl-L-homocysteine (R02175, EC 2.1.1.64). Catalysed by polyprenyldihydroxybenzoate methyltransferase / 3-demethylubiquinol 3-O-methyltransferase: Coq3.
- S-Adenosyl-L-methionine + 3-Demethylubiquinone-9 <=> S-Adenosyl-L-homocysteine + Ubiquinone-9 (R07235, EC 2.1.1.64). Catalysed by polyprenyldihydroxybenzoate methyltransferase / 3-demethylubiquinol 3-O-methyltransferase: Coq3.
- 2-Polyprenyl-6-methoxyphenol + Oxygen <=> 2-Polyprenyl-6-methoxy-1,4-benzoquinone + H2O (R08773, EC 1.14.13.-). Catalysed by 4-hydroxy-3-polyprenylbenzoate 5-hydroxylase / 2-methoxy-6-polyprenylphenol 4-hydroxylase: Coq6.
- 2-Polyprenyl-6-methoxy-1,4-benzoquinone + S-Adenosyl-L-methionine <=> 2-Polyprenyl-3-methyl-6-methoxy-1,4-benzoquinone + S-Adenosyl-L-homocysteine (R08774). Catalysed by 2-methoxy-6-polyprenyl-1,4-benzoquinol methylase: Coq5.

The pathway described above: Ubiquinone and other terpenoid-quinone biosynthesis - Coccinella septempunctata (seven-spotted ladybird)
KEGG pathway cset00130
Class: Metabolism > Metabolism of cofactors and vitamins

Modules complete in this genome
- Ubiquinone biosynthesis, eukaryotes, 4-hydroxybenzoate + polyprenyl-PP => ubiquinone (M00128)
